AGORA2 Cryptobacterium curtum DSM 15641: genome-scale metabolic model of Cryptobacterium curtum DSM 15641 (version 2.01)
AGORA2 reconstructs the metabolism of human-associated microbes: drafts from KBase/ModelSEED refined with the DEMETER pipeline (Heinken et al. 2023, PMID 36658342).

The model has 900 reactions, 880 metabolites and 455 genes. Metabolites by compartment: cytosol 783, extracellular space 97.

Subsystems (reactions, genes):
- Glycerophospholipid metabolism: 134, 14
- Exchange/demand reaction: 107, 99
- Fatty acid synthesis: 102, 6
- Transport, extracellular: 98, 43
- Cell wall biosynthesis: 47, 17
- Nucleotide interconversion: 44, 17
- Folate metabolism: 26, 16
- Valine, leucine, and isoleucine metabolism: 22, 14
- Peptide metabolism: 18, 2
- Ubiquinone and other terpenoid-quinone biosynthesis: 18, 10
- Reactions with no subsystem: 15, 25
- Glycolysis/gluconeogenesis: 13, 12
- Terpenoid backbone biosynthesis: 13, 7
- Phenylalanine metabolism: 11, 12
- NAD metabolism: 11, 8
- CoA synthesis: 10, 9
- Lysine metabolism: 10, 4
- Vitamin B12 metabolism: 10, 4
- Arginine and proline metabolism: 10, 9
- Purine synthesis: 10, 8
- Aminosugar metabolism: 10, 8
- Methionine and cysteine metabolism: 10, 11
- Glycine, serine, alanine, and threonine metabolism: 10, 9
- Citric acid cycle: 9, 14
- Pentose phosphate pathway: 9, 8
- Thiamine metabolism: 9, 12
- Pyruvate metabolism: 8, 10
- Alanine and aspartate metabolism: 8, 7
- Propanoate metabolism: 7, 7
- Pyrimidine synthesis: 6, 9
- Heme synthesis: 6, 6
- Pyrimidine catabolism: 6, 6
- Purine catabolism: 6, 2
- Vitamin B6 metabolism: 5, 5
- Nucleotide salvage pathway: 4, 4
- Vitamin B2 metabolism: 4, 3
- Tryptophan metabolism: 3, 1
- Butanoate metabolism: 3, 2
- Glutathione metabolism: 3, 3
- Drug metabolism: 3, 1
- Cholesterol metabolism: 3, 1
- Glyoxylate and dicarboxylate metabolism: 3, 5
- Urea cycle: 3, 2
- Glutamate metabolism: 3, 3
- Tyrosine metabolism: 3, 3
- Unassigned: 3, 2
- Fatty acid oxidation: 2, 3
- Others: 2, 2
- Galactose metabolism: 2, 2
- tRNA Charging: 2, 2
- Pentose and glucuronate interconversions: 2, 2
- Sulfur metabolism: 2, 6
- Beta-alanine metabolism: 1, 1
- Biotin metabolism: 1, 4
- Ascorbate and aldarate metabolism: 1, 1
- Histidine metabolism: 1, 1
- Starch and sucrose metabolism: 1, 1
- Tetrahydrobiopterin metabolism: 1, 1
- Lipopolysaccharide biosynthesis: 1, 1
- Benzoate degradation: 1, 1
- Oxidative phosphorylation: 1, 1
- Selenoamino acid metabolism: 1, 1
- ROS detoxification: 1, 1
- Fructose and mannose metabolism: 1, 1

Biomass reaction biomass207: 0.0079397 10-Formyltetrahydrofolate + 0.0079397 2-Demethylmenaquinone 8 + 0.0079397 5-Methyltetrahydrofolate + 0.0079397 acyl carrier protein + 0.0018061 Peptidoglycan polymer (n subunits) + 0.0079397 Adenosylcobalamin + 0.0018061 Anteisoheptadecanoyllipoteichoic acid (n=24), linked, unsubstituted + 0.0018061 Anteisoheptadecanoyllipoteichoic acid (n=24), linked, N-acetyl-D-glucosamine + 0.0018061 Anteisoheptadecanoyllipoteichoic acid (n=24), linked, D-alanine substituted + 0.0018061 Anteisoheptadecanoyllipoteichoic acid (n=24), linked, glucose substituted + 0.26756 L-alanine + 0.0079397 S-Adenosyl-L-methionine + 0.1934 L-arginine + 0.14833 L-asparagine + 0.14833 L-aspartate + 41.2914 ATP + 0.0079397 calcium(2+) + 0.0079397 Chloride + 0.0085871 cardiolipin (tetraoctadecanoyl, n-C18:0) + 0.0085871 cardiolipin (14-methyl-hexadecanoyl, anteiso-C17) + 0.0085871 cardiolipin (15-methyl-hexadecanoyl, iso-C17) + 0.0079397 Coenzyme A + 0.0079397 Co2+ + 0.026124 CTP + 0.0079397 Cu2+ + 0.056954 L-cysteine + 0.013192 dATP + 0.013682 dCTP + 0.013682 dGTP + DNA replication + 0.013192 dTTP + 0.0079397 Flavin adenine dinucleotide oxidized + 0.0079397 Fe2+ + 0.0079397 Fe3+ + 0.26101 L-glutamine + 0.26101 L-glutamate + 0.40933 Glycine + 0.0018061 glycerol teichoic acid (n=45), linked, unsubstituted + 0.0018061 glycerol teichoic acid (n=45), linked, D-ala substituted + 0.0018061 glycerol teichoic acid (n=45), linked, glucose substituted + 0.0079397 Reduced glutathione + 0.042403 GTP + 41.257 proton + 0.081948 L-histidine + 0.0018061 Isoheptadecanoyllipoteichoic acid (n=24), linked, unsubstituted + 0.0018061 Isoheptadecanoyllipoteichoic acid (n=24), linked, N-acetyl-D-glucosamine + 0.0018061 Isoheptadecanoyllipoteichoic acid (n=24), linked, D-alanine substituted + 0.0018061 Isoheptadecanoyllipoteichoic acid (n=24), linked, glucose substituted + 0.27043 L-isoleucine + 0.0079397 potassium + 0.34746 L-leucine + 0.3237 L-lysine + 0.1135 L-methionine + 0.0079397 magnesium + 0.0079397 Mn2+ + 0.0079397 Menaquinone 8 + 0.0079397 Nicotinamide adenine dinucleotide + 0.0079397 Nicotinamide adenine dinucleotide phosphate + 0.0085871 phosphatidylethanolamine (dioctadecanoyl, n-C18:0) + 0.0085871 Phosphatidylethanolamine (14-methyl-hexadecanoyl, anteiso-C17) + 0.0085871 Phosphatidylethanolamine (15-methyl-hexadecanoyl, iso-C17) + 0.0085871 Phosphatidylglycerol (dioctadecanoyl, n-C18:0) + 0.0085871 Phosphatidylglycerol (14-methyl-hexadecanoyl, anteiso-C17) + 0.0085871 Phosphatidylglycerol (15-methyl-hexadecanoyl, iso-C17) + 0.17619 L-phenylalanine + 0.0079397 Protoheme + 0.16103 L-proline + Protein biosynthesis + 0.0079397 Putrescine + 0.0079397 Pyridoxal 5-phosphate + 0.0079397 Ubiquinone-8 + 0.0079397 Riboflavin + RNA transcription + 0.21675 L-serine + 0.0079397 Siroheme + 0.0079397 sulfate + 0.0079397 Spermidine + 0.0018061 Stearoyllipoteichoic acid (n=24), linked, unsubstituted + 0.0018061 Stearoyllipoteichoic acid (n=24), linked, N-acetyl-D-glucosamine + 0.0018061 Stearoyllipoteichoic acid (n=24), linked, D-alanine substituted + 0.0018061 Stearoyllipoteichoic acid (n=24), linked, glucose substituted + 0.0018061 minor teichoic acid (acetylgalactosamine glucose phosphate, n=30) + 0.0079397 5,6,7,8-Tetrahydrofolate + 0.0079397 Thiamine diphosphate + 0.18684 L-threonine + 0.054496 L-tryptophan + 0.11104 L-tyrosine + 0.0018061 Undecaprenyl diphosphate + 0.028225 UTP + 0.30772 L-valine + 0.0079397 Zinc => 0.0072242 Peptidoglycan polymer (n-1 subunits) + 41.257 ADP + 0.0079397 apoprotein + Produced biomass + 0.0079397 Cobinamide + 0.0079397 5,6-Dimethylbenzimidazole + 45.354 Water + 41.2491 hydrogenphosphate + 0.18489 Diphosphate